AGORA2 Peptostreptococcus anaerobius 653 L: Tyrosine metabolism
Organism: Peptostreptococcus anaerobius 653 L
6 reactions and 12 genes.
Reactions are grouped by the subsystem they have in other AGORA2 strains.

1. 2-iminoacetate synthase (2IMZS)
   S-Adenosyl-L-methionine + NADPH + L-tyrosine <=> 5-Deoxyadenosine + H+ + Iminoglycine + L-methionine + NADP+ + p-Cresol  (cytoplasm)
   Genes: 596329.3.1002.peg or 596329.3.401.peg

2. 3, 4-Dihydroxyphenylethyleneglycol:NAD+ Oxidoreductase (34DHOXPEGOX), EC 1.1.1.1
   3,4-Dihydroxymandelaldehyde + H+ + NADH <=> 3,4-Dihydroxyphenylethyleneglycol + NAD+  (cytoplasm)
   Genes: adhE [HMPREF0631_RS01755] or HMPREF0631_RS04940 [WP_002843763.1] or HMPREF0631_RS04940

3. 3-Maleylpyruvate cis-trans-isomerase (MPTI)
   Maleylpyruvate <=> 3-Fumarylpyruvate  (cytoplasm)
   Genes: HMPREF0631_RS06690 [WP_002844050.1]

4. ATP:[protein]-L-tyrosine O-phosphotransferase (receptor-type) (PTPT)
   ATP + H+ + Protein tyrosine <=> Protein Tyrosine Phosphate + ADP  (cytoplasm)
   Genes: HMPREF0631_RS02030 [WP_002842959.1]

5. Catechol O-Methyltransferase (RE2124C), EC 2.1.1.6
   S-Adenosyl-L-methionine + Tyramine => N-methyltyraminium + S-Adenosyl-L-homocysteine + H+  (cytoplasm)
   Genes: cbiE [HMPREF0631_RS06070]

6. Tyrosine Transaminase (TYRTA), EC 2.6.1.1, 2.6.1.5, 2.6.1.57, 2.6.1.9
   2-Oxoglutarate + L-tyrosine <=> 3-(4-hydroxyphenyl)pyruvate + L-glutamate  (cytoplasm)
   Genes: 596329.3.1022_16_21.peg or 596329.3.1022_16_21.peg or 596329.3.1324_21.peg or 596329.3.692_21.peg or 596329.3.714_21.peg or 596329.3.964_21.peg

Genes: 596329.3.1002.peg, 596329.3.401.peg, adhE, HMPREF0631_RS04940, HMPREF0631_RS06690, HMPREF0631_RS02030, cbiE, 596329.3.1022_16_21.peg, 596329.3.1324_21.peg, 596329.3.692_21.peg, 596329.3.714_21.peg, 596329.3.964_21.peg